Organism: Micromonospora lupini str. Lupac 08. Proteins placed by automatic annotation (unreviewed entries).

Member: cytochrome-c oxidase (EC 7.1.1.9). Genes: ctaD (MILUP08_41237, I0KXM6), cyoB (MILUP08_43284, I0L3H8)
  4 Fe(II)-[cytochrome c] + O2 + 8 H(+)(in) = 4 Fe(III)-[cytochrome c] + 2 H2O + 4 H(+)(out) [RHEA:11436]

Pathway: oxidative phosphorylation (energy metabolism) in Micromonospora lupini str. Lupac 08.
